1,4-dihydroxy-2-naphthoate biosynthesis in Vibrio tapetis subsp. tapetis

Class: Quinol/quinone metabolism. Proteins placed by automatic annotation (unreviewed entries).

Sub-pathway: 1,4-dihydroxy-2-naphthoate from chorismate
Step 1 of 7: isochorismate synthase (EC 5.4.4.2). Genes: menF (VTAP4600_A1986, A0A2N8ZDK7)
  chorismate = isochorismate [RHEA:18985]
Step 2 of 7: 2-succinyl-5-enolpyruvyl-6-hydroxy-3-cyclohexene-1-carboxylic-acid synthase (EC 2.2.1.9). Genes: menD (VTAP4600_A1985, A0A2N8ZDI7)
  isochorismate + 2-oxoglutarate + H(+) = 5-enolpyruvoyl-6-hydroxy-2-succinyl-cyclohex-3-ene-1-carboxylate + CO2 [RHEA:25593]
Step 3 of 7: 2-succinyl-6-hydroxy-2,4-cyclohexadiene-1-carboxylate synthase (EC 4.2.99.20). Genes: yfbB (VTAP4600_A1984, A0A2N8ZDJ6)
  5-enolpyruvoyl-6-hydroxy-2-succinyl-cyclohex-3-ene-1-carboxylate = (1R,6R)-6-hydroxy-2-succinyl-cyclohexa-2,4-diene-1-carboxylate + pyruvate [RHEA:25597]
Step 4 of 7: o-succinylbenzoate synthase (EC 4.2.1.113). Genes: menC (VTAP4600_A1982, A0A2N8ZDG7)
  (1R,6R)-6-hydroxy-2-succinyl-cyclohexa-2,4-diene-1-carboxylate = 2-succinylbenzoate + H2O [RHEA:10196]
Step 6 of 7: 1,4-dihydroxy-2-naphthoyl-CoA synthase (EC 4.1.3.36). Genes: menB (VTAP4600_A1983, A0A2N8ZDH1)
  2-succinylbenzoyl-CoA + H(+) = 1,4-dihydroxy-2-naphthoyl-CoA + H2O [RHEA:26562]
